# Biosynthesis of type II polyketide products - Streptomyces griseoviridis
KEGG pathway sgd01057
Organism: Streptomyces griseoviridis (Prokaryotes > Bacteria > Actinomycetota > Streptomyces)
Genes are placed on KEGG's reference pathway by orthology. The organism may not use every step.
Class: Metabolism > Metabolism of terpenoids and polyketides

[Reactions]
- Tetracycline => Chlortetracycline. Tetracycline + FADH2 + Cl- + Oxygen + H+ <=> Chlortetracycline + FAD + 2 H2O (R11478, EC 1.14.19.49). Catalysed by tetracycline 7-halogenase / FADH2 O2-dependent halogenase: ELQ87_03590.
- (S)-DNPA <=> 6-Deoxydihydrokalafungin (R06695). Catalysed by enoyl reductase: ELQ87_14200.
- 7,9,12-Octaketide intermediate 3 => Octaketide bicyclic intermediate. 7,9,12-Octaketide intermediate 3 <=> Octaketide bicyclic intermediate + H2O (R09305, EC 4.-.-.-). Catalysed by cyclase: ELQ87_08010.
- 7,9,12-Decaketide intermediate 3 <=> UWM6 (R09340). Catalysed by cyclase: ELQ87_00810.
- UWM6 <=> Rabelomycin (R09341). Catalysed by bifunctional hydroxylase/dehydrase: ELQ87_00805.
- UWM6 => 2,3-Dehydro-UWM6. UWM6 <=> 2,3-Dehydro-UWM6 + H2O (R09342). Catalysed by oxygenase: ELQ87_00840.
- 2,3-Dehydro-UWM6 <=> Dehydrorabelomycin (R09343). Catalysed by bifunctional hydroxylase/dehydrase: ELQ87_00805.

[Other genes on the map]
- ELQ87_03565: flavin reductase [K21297; EC 1.5.1.36]
